EMBL GEMs Anaerovibrio lipolyticus DSM 3074, a genome-scale metabolic model of Anaerovibrio lipolyticus DSM 3074: subsystems with one or two reactions
The model file names no subsystems; reactions are grouped by the subsystem or pathway that their identifiers have in BiGG, VMH, KEGG or MetaCyc, so a group may be only a fragment of its pathway.

- (S)-2-Acetolactate + H+ -> CO2 + R Acetoin in the cytosol. Acetolactate decarboxylase (EC 4.1.1.5), encoded by WP_052212446.1.
Subsystem: Carbohydrate Metabolism

- O2 + 2 2-Methylbutanoyl-CoA -> 2 H2O + 2 Trans-2-Methylbut-2-enoyl-CoA in the cytosol. Acyl CoA dehydrogenase  2 methylbutnoyl CoA (EC 1.3.99.2), no gene assigned.
Subsystem: Lipids

- CoA + NAD+ + R Acetoin -> Acetaldehyde + Acetyl-CoA + H+ + NADH in the cytosol. Acetoin dehydrogenase, no gene assigned.
Subsystem: Alternate Carbon, Butanediol Metabolism

- DAMP + DATP <-> 2 DADP in the cytosol. Adenylate kinase (d form), encoded by WP_027397570.1.
Subsystem: Nucleotides

- 5-amino-1-(5-phospho-D-ribosyl)imidazole + 2 H+ -> 4-Amino-5-hydroxymethyl-2-methylpyrimidine + Glycolaldehyde + Phosphate in the cytosol. 4 amino 5 hydroxymethyl 2 methylpyrimidine synthetase, encoded by WP_039212012.1.
- H2O + Thiamin -> 4-Amino-5-hydroxymethyl-2-methylpyrimidine + 4-Methyl-5-(2-hydroxyethyl)-thiazole + H+ in the cytosol. Thiaminase (EC 3.5.99.2), no gene assigned.
Subsystem: Thiamine metabolism

- 5-amino-1-(5-phospho-D-ribosyl)imidazole + CO2 <-> 5-amino-1-(5-phospho-D-ribosyl)imidazole-4-carboxylate + H+ in the cytosol. Phosphoribosylaminoimidazole carboxylase (EC 4.1.1.21), no gene assigned.
Subsystem: IMP Biosynthesis

- 2-Oxoglutarate + D-Alanine <-> D-Glutamate + Pyruvate in the cytosol. D-alanine transaminase (EC 2.6.1.21), encoded by WP_039207628.1.
Subsystem: Stickland Reaction

- D-Glyceraldehyde + H+ + NADPH -> Glycerol + NADP+ in the cytosol. Alcohol dehydrogenase  glycerol  NADP (EC 1.1.1.72), encoded by WP_039206523.1.
- ATP + Dihydroxyacetone -> ADP + Dihydroxyacetone phosphate + H+ in the cytosol. Dihydroxyacetone kinase (EC 2.7.1.29), encoded by WP_027397269.1 or WP_039212151.1.
Subsystem: Glycerolipid metabolism

- H2O + NAD+ + Indole 3 acetaldehyde -> 2 H+ + NADH + Indole 3 acetate in the cytosol. Aldehyde dehydrogenase (indole-3-acetaldehyde, NAD) (EC 1.2.1.3), no gene assigned.
- 2-Oxoglutarate + L-Tryptophan <-> L-Glutamate + Indolepyruvate in the cytosol. Tryptophan transaminase (EC 2.6.1.27), encoded by WP_039210740.1 or WP_080325290.1.
Subsystem: Tryptophan metabolism

- 2-Demethylmenaquinone 8 + S-Adenosyl-L-methionine + H+ -> S-Adenosyl-L-homocysteine + Menaquinol 8 in the cytosol. S-adenosylmethione:2-demthylmenaquinone methyltransferase (menaquinone 8), encoded by WP_080325417.1.
Subsystem: Ubiquinone Biosynthesis

- Ornithine [cytosol] + L-Arginine [extracellular space] <-> L-Arginine [cytosol] + Ornithine [extracellular space]. Arginine/ornithine antiporter, encoded by WP_039205655.1.
Subsystem: ARG transport

- Dethiobiotin + 2 Sulfur -> Biotin + H+ + Hydrogen sulfide in the cytosol. Biotin synthase (EC 2.8.1.6), encoded by WP_080325513.1.
Subsystem: Coenzymes and prosthetic groups

- 2 H+ [cytosol] + 0.5 O2 [cytosol] + Menaquinol 7 [cytosol] -> H2O [cytosol] + 2 H+ [extracellular space] + Menaquinone 7 [cytosol]. Menaquinol oxidase  71 protons, encoded by WP_080325458.1 and WP_080325459.1.
- H+ + NADH + Menaquinone 7 -> NAD+ + Menaquinol 7 in the cytosol. NADH dehydrogenase  Menaquinone 7  no proton, encoded by WP_080325905.1.
Subsystem: Membrane bioenergetics

- ATP + Deoxyadenosine -> ADP + DAMP + H+ in the cytosol. Deoxyadenosine kinase (EC 2.7.1.76), no gene assigned.
- ATP + IDP -> ADP + ITP in the cytosol. Nucleoside diphosphate kinase  ATPIDP (EC 2.7.4.6), encoded by WP_027396191.1.
Subsystem: Purine metabolism

- Dihydroneopterin -> Glycolaldehyde + 2 Amino 4 hydroxy 6 hydroxymethyl 7 8 dihydropteridine in the cytosol. Dihydroneopterin aldolase, encoded by WP_039209226.1 or WP_080326325.1.
- 4-Aminobenzoate + 2 Amino 4 hydroxy 6 hydroxymethyl 7 8 dihydropteridine -> Dihydropteroate + H2O in the cytosol. Dihydropteroate synthase, encoded by WP_039209229.1.
Subsystem: Folate biosynthesis

- Farnesyl diphosphate + 7 Isopentenyl diphosphate -> 7 Diphosphate + All trans Decaprenyl diphosphate in the cytosol. Decaprenyl synthase (EC 2.5.1.91), encoded by WP_080325266.1.
- Isopentenyl diphosphate + All trans Decaprenyl diphosphate -> Diphosphate + Undecaprenyl diphosphate in the cytosol. Undecaprenyl-diphosphate synthase, encoded by WP_080325266.1.
Subsystem: Polyprenyl Metabolism

- 5,6-dihydrouracil + NADP+ <-> H+ + NADPH + Uracil in the cytosol. Dihydrouracil dehydrogenase (NADP) (EC 1.3.1.2), encoded by WP_080325830.1.
Subsystem: Pyrimidine catabolism

- ATP + CoA + Tetradecanoate (n-C14:0) -> AMP + Diphosphate + Tetradecanoyl-CoA (n-C14:0CoA) in the cytosol. Fatty acid  CoA ligase  tetradecanoate, encoded by WP_080325134.1 or WP_080325535.1.
Subsystem: Fatty Acid Degradation

- ATP + 9 CoA + 8 FAD + 8 H2O + 8 NAD+ + Octadecanoate (n-C18:0) -> 9 Acetyl-CoA + AMP + 8 FADH2 + 8 H+ + 8 NADH + Diphosphate in the cytosol. Fatty acid oxidation (octadecanoate), no gene assigned.
Subsystem: Fatty Acid Metabolism

- ATP + L-Glutamate + Ammonium -> ADP + L-Glutamine + H+ + Phosphate in the cytosol. Glutamine synthetase (EC 6.3.1.2), encoded by WP_080325284.1.
- 2-Oxoglutarate + L-Glutamine + H+ + NADPH -> 2 L-Glutamate + NADP+ in the cytosol. Glutamate synthase (NADPH) (EC 1.4.1.13), encoded by WP_027396709.1 and WP_039211330.1.
Subsystem: Glutamate metabolism

- 4-Aminobutanoate [cytosol] + L-Glutamate [extracellular space] <-> L-Glutamate [cytosol] + 4-Aminobutanoate [extracellular space]. 4-aminobutyrate/glutamate antiport, no gene assigned.
Subsystem: Putative Transporters

- ATP + (R)-Glycerate -> 3-Phospho-D-glycerate + ADP + H+ in the cytosol. Glycerate kinase (EC 2.7.1.31), encoded by WP_039210224.1.
Subsystem: Glyoxylate Metabolism

- Glycolate + O2 -> Glyoxylate + Hydrogen peroxide in the cytosol. Glycolate oxidase (EC 1.1.3.15), encoded by WP_080325304.1.
Subsystem: Glyoxylate and dicarboxylate metabolism

- (R)-S-Lactoylglutathione <-> Reduced glutathione + Methylglyoxal in the cytosol. Glyoxalase I; Ni-dependent (EC 4.4.1.5), encoded by WP_039207763.1.
Subsystem: Calvin cycle/Pentose phosphate pathway

- 2 H+ + NADH + Hydroxylamine -> H2O + NAD+ + Ammonium in the cytosol. Hydroxylamine reductase (EC 1.7.99.1), encoded by WP_080325578.1.
Subsystem: Nitrite metabolism

- CO2 + H2O <-> H+ + Bicarbonate in the cytosol. HCO3 equilibration reaction (EC 4.2.1.1), encoded by WP_039208794.1 (can also be spontaneous).
Subsystem: Butanoate metabolism

- L-Homoserine + NAD+ <-> L-Aspartate 4-semialdehyde + H+ + NADH in the cytosol. HSDx (EC 1.1.1.3), encoded by WP_080325941.1.
- L-Threonine -> Acetaldehyde + Glycine in the cytosol. Threonine aldolase (EC 4.1.2.5), encoded by WP_027397881.1.
Subsystem: Glycine, serine, alanine, and threonine metabolism

- H2O + Maltose -> 2 D-Glucose in the cytosol. Alpha glucosidase (EC 3.2.1.20), encoded by WP_080326092.1.
Subsystem: Starch and sucrose metabolism

- GTP + H+ + D-Mannose 1-phosphate -> GDP-D-mannose + Diphosphate in the cytosol. Mannose 1 phosphate guanylyltransferase (EC 2.7.7.13), encoded by WP_080326138.1.
Subsystem: Fructose and mannose metabolism

- H+ + 5,10-Methylenetetrahydrofolate + 2 NADH + Ferredoxin (oxidized form 4:2) <-> 5-Methyltetrahydrofolate + 2 NAD+ + Ferredoxin (reduced form 4:2) in the cytosol. 5,10-methylenetetrahydrofolate reductase (Ferredoxin) Electron bifurcating, no gene assigned.
Subsystem: Wood Ljungadhl Pathway

- H+ + Nicotinate + 5-Phospho-alpha-D-ribose 1-diphosphate -> Nicotinate D-ribonucleotide + Diphosphate in the cytosol. NAPRTase (EC 2.4.2.11), encoded by WP_039207805.1.
Subsystem: Nicotinate and nicotinamide metabolism

- Ubiquinol-8 [cytosol] + Nitrate [periplasm] -> Ubiquinone-8 [cytosol] + H2O [periplasm] + Nitrite [periplasm]. Nitrate reductase (Ubiquinol-8), no gene assigned.
- 3 Ubiquinol-8 [cytosol] + 2 H+ [periplasm] + Nitrite [periplasm] -> 3 Ubiquinone-8 [cytosol] + 2 H2O [periplasm] + Ammonium [periplasm]. Nitrite Reductase (Ubiquinole-8, periplasm), no gene assigned.
Subsystem: Nitrogen metabolism

- ATP + H2O -> ADP + H+ + Phosphate in the cytosol. Nucleoside-triphosphatase (ATP) (EC 3.6.4.9), encoded by WP_039208475.1 or WP_039211653.1 or WP_080325395.1.
- ATP + H2O -> ADP + H+ + Phosphate in the cytosol. ATP maintenance requirement (EC 3.6.1.15, 3.6.1.3, 3.6.1.5), spontaneous (no gene).
Subsystem: Biomass and maintenance functions

- 5 H+ + Nitrite + 2 Ferredoxin (reduced form 4:2) -> H2O + 2 Ferredoxin (oxidized form 4:2) + Hydroxylamine in the cytosol. Nitrite Reductase (hydroxylamine forming), no gene assigned.
Subsystem: Nitrate Reduction Pathway

- H+ + Oxalate -> CO2 + Formate in the cytosol. Oxalate decarboxylase (EC 4.1.1.2), encoded by WP_039206918.1.
Subsystem: Photorespiration/Glyoxylate Degredation

- H2O + 3'-Phosphoadenylyl sulfate -> 2 H+ + Adenosine 3',5'-bisphosphate + Sulfate in the cytosol. PAPSSH (EC 3.6.2.2), no gene assigned.
- 2 Reduced glutathione + Thiosulfate <-> Oxidized glutathione + Hydrogen sulfide + Sulfite in the cytosol. Thiosulfate Reductase (EC 2.8.1.3), no gene assigned.
Subsystem: Sulfur metabolism

- ATP + Bicarbonate + Pyruvate -> ADP + H+ + Oxaloacetate + Phosphate in the cytosol. Pyruvate carboxylase (EC 6.4.1.1), encoded by WP_039209689.1 or (WP_039205813.1 and WP_080325912.1).
Subsystem: TCA cycle

- H2O + Raffinose -> D-Fructose + Melibiose in the cytosol. Raffinose hydrolyzing enzyme (EC 3.2.1.26), encoded by WP_039206351.1.
Subsystem: Raffinose Metabolism

- H+ + NADPH + Succinyl-CoA <-> CoA + NADP+ + Succinic semialdehyde in the cytosol. Succinyl-coA reductase (NADPH) (EC 1.2.1.76), no gene assigned.
Subsystem: Oxidoreduction of electron transfer metabolites

- Succinate [cytosol] + Fumarate [extracellular space] <-> Fumarate [cytosol] + Succinate [extracellular space]. Succinate:fumarate antiporter, encoded by WP_039208264.1.
Subsystem: FUM transport

- ATP [cytosol] + H2O [cytosol] + Sucrose [extracellular space] -> ADP [cytosol] + H+ [cytosol] + Phosphate [cytosol] + Sucrose [cytosol]. Sucrose transport in via ABC transport, no gene assigned.
Subsystem: SUC transport

- DTDP-L-rhamnose + NADP+ <-> DTDP-4-dehydro-6-deoxy-L-mannose + H+ + NADPH in the cytosol. DTDP-4-dehydrorhamnose reductase (EC 1.1.1.133), encoded by WP_080326181.1.
Subsystem: Lipopolysaccharide biosynthesis

- H2O + UDP-N-acetyl-D-glucosamine -> N-Acetyl-D-mannosamine + H+ + UDP in the cytosol. UDP-N-acetyl-D-glucosamine 2-epimerase (Hydrolysis) (EC 5.1.3.7), encoded by WP_039207164.1 or WP_039210398.1 or WP_080326163.1.
Subsystem: Aminosugar metabolism